MapMan bin: Carbohydrate metabolism > sucrose metabolism > degradation > invertase activities > acid beta-fructofuranosidase (VIN)
Species: Oryza brachyantha
Database: MapMan bin assignment (PLAZA 5.0)
Identifier: 3.1.4.1.2
Parent bin: Carbohydrate metabolism > sucrose metabolism > degradation > invertase activities

Genes assigned to this bin (1):
- LOC102701886 (sucrose:sucrose 1-fructosyltransferase-like)
